Phosphatidylglycerol biosynthesis in Alkalibaculum bacchi

Class: Phospholipid metabolism. Proteins placed by automatic annotation (unreviewed entries).

Sub-pathway: phosphatidylglycerol from CDP-diacylglycerol
Step 1 of 2: CDP-diacylglycerol--glycerol-3-phosphate 1-phosphatidyltransferase (EC 2.7.8.5). Genes: DES36_11729 (A0A366I0W2)
  a CDP-1,2-diacyl-sn-glycerol + sn-glycerol 3-phosphate = a 1,2-diacyl-sn-glycero-3-phospho-(1'-sn-glycero-3'-phosphate) + CMP + H(+) [RHEA:12593]
